# alpha-Linolenic acid metabolism - Pseudomonas viridiflava
KEGG pathway pvd00592
Organism: Pseudomonas viridiflava (Prokaryotes > Bacteria > other Gammaproteobacteria > Pseudomonas)
Genes are placed on KEGG's reference pathway by orthology. The organism may not use every step.
Class: Metabolism > Lipid metabolism

Reactions
- 3-Oxo-OPC8-CoA => OPC6-CoA. OPC6-CoA + Acetyl-CoA <=> CoA + 3-Oxo-OPC8-CoA (R07891, EC 2.3.1.16). Catalysed by acetyl-CoA acyltransferase: fadA (CFBP1590__3393).
- 3-Oxo-OPC6-CoA => OPC4-CoA. OPC4-CoA + Acetyl-CoA <=> CoA + 3-Oxo-OPC6-CoA (R07895, EC 2.3.1.16). Catalysed by acetyl-CoA acyltransferase: fadA.
- 3-Oxo-OPC4-CoA => (+)-7-Isojasmonic acid CoA. (+)-7-Isojasmonic acid CoA + Acetyl-CoA <=> CoA + 3-Oxo-OPC4-CoA (R07899, EC 2.3.1.16). Catalysed by acetyl-CoA acyltransferase: fadA.

Compounds on the reference map, across all species
Phosphatidylcholine; (9S,13S,15Z)-12-Oxophyto-10,15-dienoate; (9Z,15Z)-(13S)-12,13-Epoxyoctadeca-9,11,15-trienoic acid; (9S,13S,15Z)-12-Oxo-10,11-dihydrophyto-15-enoate; 13(S)-HPOT; (9Z,12Z,15Z)-Octadecatrienoic acid; (-)-Jasmonic acid; 3-Hexenol; Methyl jasmonate; Stearidonic acid; Traumatic acid; Traumatin; 3-Hexenal; 12-Oxo-9(Z)-dodecenoic acid; 13(S)-HOT; (+)-7-Isojasmonic acid; (+)-7-Isomethyljasmonate; Etherolenic acid; Colnelenic acid; 9(S)-HPOT; 9-Oxononanoic acid; 3,6-Nonadienal; 9,10-EOT; 10-OPDA; 9(S)-HOT; OPC8-CoA; trans-2-Enoyl-OPC8-CoA; 3-Oxo-OPC8-CoA; OPC6-CoA; trans-2-Enoyl-OPC6-CoA; 3-Oxo-OPC6-CoA; OPC4-CoA; trans-2-Enoyl-OPC4-CoA; 3-Oxo-OPC4-CoA; (+)-7-Isojasmonic acid CoA; 2(R)-HPOT; 2(R)-HOT; Heptadecatrienal; Norlinolenic acid; Volicitin; 17-Hydroxylinolenic acid; (3Z)-Hex-3-en-1-yl acetate; 9-Hydroxy-12-oxo-10(E),15(Z)-octadecadienoic acid; 9-Hydroxy-12-oxo-15(Z)-octadecenoic acid
